UDP-N-acetyl-alpha-D-glucosamine biosynthesis in Hydrogenothermus marinus

Class: Nucleotide-sugar biosynthesis. Proteins placed by automatic annotation (unreviewed entries).

Sub-pathway: UDP-N-acetyl-alpha-D-glucosamine from N-acetyl-alpha-D-glucosamine 1-phosphate
Step 1 of 1: UDP-N-acetylglucosamine diphosphorylase (EC 2.7.7.23); glucosamine-1-phosphate N-acetyltransferase (EC 2.3.1.157). Genes: glmU (CLV39_1134, A0A3M0BZL7)
  N-acetyl-alpha-D-glucosamine 1-phosphate + UTP + H(+) = UDP-N-acetyl-alpha-D-glucosamine + diphosphate [RHEA:13509]
  alpha-D-glucosamine 1-phosphate + acetyl-CoA = N-acetyl-alpha-D-glucosamine 1-phosphate + CoA + H(+) [RHEA:13725]
